23S rRNA modification in Candidatus Thiodictyon syntrophicum Cad16T

Genome GCF_002813775.1 (Gammaproteobacteria); 8 of 12 orthologous groups present.

- RlmE, 23S rRNA U2552 (ribose-2'-O)-methylase RlmE/FtsJ (COG0293; EC 2.1.1.166): THSYN_RS26145 (WP_100921710.1, 207 aa)
  uridine(2552) in 23S rRNA + S-adenosyl-L-methionine = 2'-O-methyluridine(2552) in 23S rRNA + S-adenosyl-L-homocysteine + H(+)
- RlmH, 23S rRNA pseudoU1915 N3-methylase RlmH (COG1576; EC 2.1.1.177): THSYN_RS05635 (WP_100918269.1, 156 aa)
  pseudouridine(1915) in 23S rRNA + S-adenosyl-L-methionine = N(3)-methylpseudouridine(1915) in 23S rRNA + S-adenosyl-L-homocysteine + H(+)
- RlmJ, 23S rRNA A2030 N6-methylase RlmJ (COG2961; EC 2.1.1.266): THSYN_RS02810 (WP_100917804.1, 280 aa)
  adenosine(2030) in 23S rRNA + S-adenosyl-L-methionine = N(6)-methyladenosine(2030) in 23S rRNA + S-adenosyl-L-homocysteine + H(+)
- RlmK, 23S rRNA G2069 N7-methylase RlmK or C1962 C5-methylase RlmI (COG1092; EC 2.1.1.264): THSYN_RS09655 (WP_100918953.1, 398 aa), THSYN_RS11085 (WP_100919198.1, 717 aa)
  guanosine(2069) in 23S rRNA + S-adenosyl-L-methionine = N(2)-methylguanosine(2069) in 23S rRNA + S-adenosyl-L-homocysteine + H(+)
- RlmL, 23S rRNA G2445 N2-methylase RlmL (COG0116; EC 2.1.1.173): THSYN_RS11085 (WP_100919198.1, 717 aa)
  guanosine(2445) in 23S rRNA + S-adenosyl-L-methionine = N(2)-methylguanosine(2445) in 23S rRNA + S-adenosyl-L-homocysteine + H(+)
- RlmN, 23S rRNA A2503 and tRNA A37 adenine C2-methylase RlmN (COG0820; EC 2.1.1.192): THSYN_RS07640 (WP_100918611.1, 379 aa), THSYN_RS14910 (WP_100919840.1, 342 aa)
  (1) adenosine(2503) in 23S rRNA + 2 reduced [2Fe-2S]-[ferredoxin] + 2 S-adenosyl-L-methionine = 2-methyladenosine(2503) in 23S rRNA + 5'-deoxyadenosine + L-methionine + 2 oxidized [2Fe-2S]-[ferredoxin] + S-adenosyl-L-homocysteine. (2) adenosine(37) in tRNA + 2 reduced [2Fe-2S]-[ferredoxin] + 2 S-adenosyl-L-methionine = 2-methyladenosine(37) in tRNA + 5'-deoxyadenosine + L-methionine + 2 oxidized [2Fe-2S]-[ferredoxin] + S-adenosyl-L-homocysteine
- RlhA, 23S rRNA C2501 and tRNA U34 5'-hydroxylation protein RlhA/YrrN/YrrO (COG0826): THSYN_RS10295 (WP_100919064.1, 308 aa), THSYN_RS10300 (WP_100919065.1, 331 aa), THSYN_RS34490 (WP_157818029.1, 265 aa)
- RluA, 23S rRNA- or tRNA-specific pseudouridine synthase RluA (COG0564; EC 5.4.99.28;EC 5.4.99.29): THSYN_RS01600 (WP_100917594.1, 246 aa), THSYN_RS22515 (WP_236848974.1, 327 aa), THSYN_RS23395 (WP_100921256.1, 326 aa)
  uridine(32) in tRNA = pseudouridine(32) in tRNA; uridine(746) in 23S rRNA = pseudouridine(746) in 23S rRNA
Not found in this genome: RlmF (COG3129), RlmM (COG2933), MrnC (COG1939), YhaM (COG3481)
